# Bacterial secretion system - Pectobacterium cacticida
KEGG pathway pcac03070
Organism: Pectobacterium cacticida (Prokaryotes > Bacteria > Enterobacteria > Pectobacterium)
The steps and any description are KEGG's general ones. This genome's genes are matched to them by orthology.
Class: Environmental Information Processing > Membrane transport

Gram-negative bacteria secrete a wide range of proteins whose functions include biogenesis of organelles, such as pilli and flagella, nutrient acquisition, virulence, and efflux of drugs and other toxins. Six distinct secretion systems have been shown to mediate protein export through the inner and outer membranes of Gram-negative bacteria. These pathways are highly conserved throughout the Gram-negative bacterial species. In Gram-positive bacteria, secreted proteins are commonly translocated across the single membrane by the Sec pathway or the two-arginine (Tat) pathway.

Genes
* tolC (OI450_01405): outer membrane channel protein TolC [K12340]
* sctC (OI450_09140): type III secretion system outer membrane ring subunit SctC [K03219]
* sctW (OI450_09075): type III secretion system gatekeeper subunit SctW [K04058]
* sctJ (OI450_09115): type III secretion inner membrane ring lipoprotein SctJ [K03222]
* sctR (OI450_09040): type III secretion system export apparatus subunit SctR [K03226]
* sctS (OI450_09035): type III secretion system export apparatus subunit SctS [K03227]
* sctT (OI450_09030): type III secretion system export apparatus subunit SctT [K03228]
* sctU (OI450_09025): type III secretion system export apparatus subunit SctU [K03229]
* sctV (OI450_09070): type III secretion system export apparatus subunit SctV [K03230]
* sctN (OI450_09060): type III secretion system ATPase SctN [K03224; EC 7.4.2.8]
* sctQ (OI450_09045): type III secretion system cytoplasmic ring protein SctQ [K03225]
* sctL (OI450_09125): type III secretion system stator protein SctL [K03223]
* gspD (OI450_06260): type II secretion system secretin GspD [K02453]
* gspS (OI450_06240): type II secretion system pilot lipoprotein GspS [K02465]
* gspC (OI450_06255): type II secretion system protein GspC [K02452]
* gspF (OI450_06270): type II secretion system inner membrane protein GspF [K02455]
* gspG (OI450_06275): type II secretion system major pseudopilin GspG [K02456]
* gspH (OI450_06280): type II secretion system minor pseudopilin GspH [K02457]
* gspI (OI450_06285): type II secretion system minor pseudopilin GspI [K02458]
* gspJ (OI450_06290): type II secretion system minor pseudopilin GspJ [K02459]
* gspK (OI450_06295): type II secretion system minor pseudopilin GspK [K02460]
* gspL (OI450_06300): type II secretion system protein GspL [K02461]
* OI450_06305: type II secretion system protein M [K02462]
* gspE (OI450_06265): type II secretion system ATPase GspE [K02454; EC 7.4.2.8]
* OI450_06310: A24 family peptidase [K02464; EC 3.4.23.43, 2.1.1.-]
* secD (OI450_04460): protein translocase subunit SecD [K03072]
* secF (OI450_04465): protein translocase subunit SecF [K03074]
* secE (OI450_16770): preprotein translocase subunit SecE [K03073]
* secG (OI450_03315): preprotein translocase subunit SecG [K03075]
* secY (OI450_01590): preprotein translocase subunit SecY [K03076]
* yajC (OI450_04455): preprotein translocase subunit YajC [K03210]
* yidC (OI450_18665): membrane protein insertase YidC [K03217]
* secA (OI450_14920): preprotein translocase subunit SecA [K03070; EC 7.4.2.8]
* secM (OI450_14925): secA translation cis-regulator SecM [K13301]
* ftsY (OI450_00490): signal recognition particle-docking protein FtsY [K03110]
* secB (OI450_02165): protein-export chaperone SecB [K03071]
* ffh (OI450_05265): signal recognition particle protein [K03106; EC 3.6.5.4]
* tatA (OI450_02260): Sec-independent protein translocase subunit TatA [K03116]
* tatB (OI450_02265): Sec-independent protein translocase protein TatB [K03117]
* tatC (OI450_02270): Sec-independent protein translocase subunit TatC [K03118]
* tatA (OI450_12730): Sec-independent protein translocase subunit TatA [K03425]
* OI450_03005: lytic transglycosylase domain-containing protein [K03194]
* OI450_03000: TrbC/VirB2 family protein [K03197]
* OI450_02990: type IV secretion system protein [K03200]
* virB9 (OI450_02970): P-type conjugative transfer protein VirB9 [K03204]
* OI450_02980: type IV secretion system protein [K03201]
* OI450_02975: type IV secretion system protein [K03203]
* OI450_02965: hypothetical protein [K03195]
* OI450_02995: VirB3 family type IV secretion system protein [K03199; EC 7.4.2.8]
* virB11 (OI450_02960): P-type DNA transfer ATPase VirB11 [K03196; EC 7.4.2.8]
* OI450_17465: type VI secretion system tip protein VgrG [K11904]
* OI450_00445: type VI secretion system tip protein VgrG [K11904]
* OI450_03615: type VI secretion system tip protein VgrG [K11904]
* OI450_15590: type VI secretion system tip protein VgrG [K11904]
* OI450_03620: Hcp family type VI secretion system effector [K11903]
* OI450_15585: Hcp family type VI secretion system effector [K11903]
* tssJ (OI450_12825): type VI secretion system lipoprotein TssJ [K11906]
* tssM (OI450_12860): type VI secretion system membrane subunit TssM [K11891]
* icmH (OI450_12835): type IVB secretion system protein IcmH/DotU [K11892]
* tssH (OI450_12840): type VI secretion system ATPase TssH [K11907]
